Protein translocation > chloroplast > outer envelope TOC translocation system > receptor GTPase (Toc90/120/132/159)
Marchantia polymorpha, MapMan bin assignment (MapMan store resource 538)

Identifier: 23.1.2.2
Parent bin: Protein translocation > chloroplast > outer envelope TOC translocation system

Genes assigned to this bin (1):
- mapoly0063s0085
